One subsystem of EMBL GEMs Amycolatopsis sacchari DSM 44468, a genome-scale metabolic model of Amycolatopsis sacchari DSM 44468: 101 reactions and 97 genes.
The model file names no subsystems; reactions are grouped by the subsystem or pathway that their identifiers have in BiGG, VMH, KEGG or MetaCyc, so a group may be only a fragment of its pathway.

reaction | equation | compartment | EC | gene rule | PMID
2 Phosphoglycolate transport inout via proton symport | H+ [extracellular space] + 2-Phosphoglycolate [extracellular space] ⇌ 2-Phosphoglycolate [cytosol] + H+ [cytosol] | several | - | - | -
L arabinitol transport via passive diffusion | L Arabinitol [extracellular space] ⇌ L Arabinitol [cytosol] | several | - | - | -
ACYSBMNt | Acetyl-cystine-bimane [cytosol] ⇌ Acetyl-cystine-bimane [extracellular space] | several | - | - | -
Adenosine transport in via proton symport | Adenosine [extracellular space] + H+ [extracellular space] → Adenosine [cytosol] + H+ [cytosol] | several | - | WP_091503830.1 | -
L-alanine transport via ABC system | ATP [cytosol] + H2O [cytosol] + L-Alanine [extracellular space] → ADP [cytosol] + L-Alanine [cytosol] + H+ [cytosol] + Phosphate [cytosol] | several | - | WP_091504111.1 and WP_091515217.1 and WP_091515644.1 and WP_091515650.1 and WP_091517249.1 | -
L-arabinose transport via ABC system | ATP [cytosol] + H2O [cytosol] + L-Arabinose [extracellular space] → ADP [cytosol] + L-Arabinose [cytosol] + H+ [cytosol] + Phosphate [cytosol] | several | 3.6.3.17 | WP_091509453.1 and WP_091512484.1 and WP_091515226.1 | -
L-arabinose transport via proton symport | L-Arabinose [extracellular space] + H+ [extracellular space] ⇌ L-Arabinose [cytosol] + H+ [cytosol] | several | - | WP_091505265.1 or WP_091505922.1 or WP_091509868.1 | -
Arbutin transport via PEPPyr PTS | Phosphoenolpyruvate [cytosol] + Arbutin [extracellular space] → Arbutin 6-phosphate [cytosol] + Pyruvate [cytosol] | several | - | - | -
L asparagine reversible transport via proton symport | L-Asparagine [extracellular space] + H+ [extracellular space] ⇌ L-Asparagine [cytosol] + H+ [cytosol] | several | - | WP_091511533.1 | -
Beta Alanine transport in via proton symport | Beta-Alanine [extracellular space] + H+ [extracellular space] → Beta-Alanine [cytosol] + H+ [cytosol] | several | - | WP_091507256.1 | -
BMNt | Bimane [cytosol] ⇌ Bimane [extracellular space] | several | - | - | -
R R  butanediol transport | R R 2 3 Butanediol [cytosol] ⇌ R R 2 3 Butanediol [extracellular space] | several | - | - | -
Calcium efflux  via ABC system | ATP [cytosol] + Calcium [cytosol] + H2O [cytosol] → ADP [cytosol] + H+ [cytosol] + Phosphate [cytosol] + Calcium [extracellular space] | several | 3.6.3, 3.6.3.8 | WP_091504213.1 | -
Cadmium transport out via ABC system | ATP [cytosol] + Cadmium [cytosol] + H2O [cytosol] → ADP [cytosol] + H+ [cytosol] + Phosphate [cytosol] + Cadmium [extracellular space] | several | 3.6.3.46 | WP_091504197.1 or WP_091510992.1 | -
Choline transport via ABC system | ATP [cytosol] + H2O [cytosol] + Choline [extracellular space] → ADP [cytosol] + Choline [cytosol] + H+ [cytosol] + Phosphate [cytosol] | several | - | WP_091508934.1 and WP_091508936.1 and WP_091508938.1 and WP_091517255.1 | -
Choline sulfate transport in via ABC system | ATP [cytosol] + H2O [cytosol] + Choline sulfate [extracellular space] → ADP [cytosol] + H+ [cytosol] + Phosphate [cytosol] + Choline sulfate [cytosol] | several | - | - | -
Chloride transport via proton antiport (2:1) (periplasm) | H+ [cytosol] + 2 Chloride [extracellular space] ⇌ 2 Chloride [cytosol] + H+ [extracellular space] | several | - | - | -
Cobalt (Co+2) transport via diffusion (extracellular to cytoplasm) | Co2+ [cytosol] ⇌ Co2+ [extracellular space] | several | - | WP_091511815.1 | -
L-carnitine transport via ABC system | ATP [cytosol] + H2O [cytosol] + L-Carnitine [extracellular space] → ADP [cytosol] + L-Carnitine [cytosol] + H+ [cytosol] + Phosphate [cytosol] | several | - | WP_091508934.1 and WP_091508936.1 and WP_091508938.1 and WP_091517255.1 | -
Cytosine transport in via proton symport | Cytosine [extracellular space] + H+ [extracellular space] → Cytosine [cytosol] + H+ [cytosol] | several | - | WP_091503791.1 or WP_091503830.1 or WP_091508542.1 or WP_091509390.1 | -
Diacetyl transport out via proton antiport | H+ [extracellular space] + Diacetyl [cytosol] → H+ [cytosol] + Diacetyl [extracellular space] | several | - | - | -
D-alanine transport via proton symport | D-Alanine [extracellular space] + H+ [extracellular space] ⇌ D-Alanine [cytosol] + H+ [cytosol] | several | - | WP_091513893.1 | -
Dodecanoate transport via proton symport | Dodecanoate (n-C12:0) [periplasm] + H+ [periplasm] → Dodecanoate (n-C12:0) [cytosol] + H+ [cytosol] | several | - | WP_091515173.1 | -
D-serine transport via proton symport | H+ [extracellular space] + D-Serine [extracellular space] ⇌ H+ [cytosol] + D-Serine [cytosol] | several | - | WP_091513893.1 | -
Iron (II) transport via ABC system | ATP [cytosol] + H2O [cytosol] + Fe2+ [extracellular space] → ADP [cytosol] + Fe2+ [cytosol] + H+ [cytosol] + Phosphate [cytosol] | several | - | WP_091508136.1 or WP_091512580.1 | -
Iron (III) transport via ABC system | ATP [cytosol] + H2O [cytosol] + Fe3+ [extracellular space] → ADP [cytosol] + Fe3+ [cytosol] + H+ [cytosol] + Phosphate [cytosol] | several | 3.6.3.30 | WP_091508136.1 | -
Ferric iron uptake, plasma membrane | Fe3+ [extracellular space] → Fe3+ [cytosol] | several | - | WP_091511129.1 and WP_091511131.1 and WP_091511212.1 | -
Folate transport via proton simport | H+ [extracellular space] + Folate [extracellular space] ⇌ H+ [cytosol] + Folate [cytosol] | several | - | - | -
D-fructose transport in via proton symport (periplasm) | D-Fructose [periplasm] + H+ [periplasm] → D-Fructose [cytosol] + H+ [cytosol] | several | - | WP_091508406.1 | -
Fumarate reversible transport via symport | Fumarate [extracellular space] + H+ [extracellular space] ⇌ Fumarate [cytosol] + H+ [cytosol] | several | - | WP_091513298.1 or WP_091515099.1 | -
D-galactonate transport via proton symport, reversible | D-Galactonate [extracellular space] + H+ [extracellular space] ⇌ D-Galactonate [cytosol] + H+ [cytosol] | several | - | WP_091506128.1 or WP_091507252.1 | -
D galactose transport in via proton symport | D-Galactose [extracellular space] + H+ [extracellular space] → D-Galactose [cytosol] + H+ [cytosol] | several | - | WP_091503895.1 or WP_091505265.1 or WP_091515751.1 | -
D-galacturonate transport via proton symport, reversible | D-Galacturonate [extracellular space] + H+ [extracellular space] ⇌ D-Galacturonate [cytosol] + H+ [cytosol] | several | - | WP_091507252.1 | -
D-glucose transport via ABC system | ATP [cytosol] + H2O [cytosol] + D-Glucose [extracellular space] → ADP [cytosol] + D-Glucose [cytosol] + H+ [cytosol] + Phosphate [cytosol] | several | 3.6.3.17 | WP_091511794.1 and WP_091511797.1 and WP_091511799.1 | -
D gluconate transport via proton symport | H+ [extracellular space] + D Gluconate [extracellular space] → H+ [cytosol] + D Gluconate [cytosol] | several | - | WP_091513212.1 | -
D-gluconate transport via proton symport, reversible | D-Gluconate [extracellular space] + H+ [extracellular space] ⇌ D-Gluconate [cytosol] + H+ [cytosol] | several | - | WP_091513212.1 | -
D-glucuronate transport via proton symport, reversible | D-Glucuronate [extracellular space] + H+ [extracellular space] ⇌ D-Glucuronate [cytosol] + H+ [cytosol] | several | - | WP_091505366.1 or WP_091507252.1 | -
L-glutamine transport via ABC system | ATP [cytosol] + H2O [cytosol] + L-Glutamine [extracellular space] → ADP [cytosol] + L-Glutamine [cytosol] + H+ [cytosol] + Phosphate [cytosol] | several | 3.6.3.21 | WP_091506221.1 and WP_091508162.1 and WP_091512830.1 and WP_091512838.1 | -
L-glutamate transport via ABC system | ATP [cytosol] + H2O [cytosol] + L-Glutamate [extracellular space] → ADP [cytosol] + L-Glutamate [cytosol] + H+ [cytosol] + Phosphate [cytosol] | several | 3.6.3.21 | WP_091505289.1 and WP_091514867.1 | -
L glutamate transport via proton symport  reversible | L-Glutamate [extracellular space] + H+ [extracellular space] ⇌ L-Glutamate [cytosol] + H+ [cytosol] | several | - | WP_091515099.1 | -
Glucan transport via ATP transporter | ATP [cytosol] + H2O [cytosol] + Beta-1,3/1,4-glucan (Barley, n=6, Glc beta1->3,4 Glc) [extracellular space] → ADP [cytosol] + H+ [cytosol] + Phosphate [cytosol] + Beta-1,3/1,4-glucan (Barley, n=6, Glc beta1->3,4 Glc) [cytosol] | several | - | - | -
Glucan transport via ATP transporter | ATP [cytosol] + H2O [cytosol] + Beta-1,3/1,4-glucan (Barley, n=4, Glc beta1->3,4 Glc) [extracellular space] → ADP [cytosol] + H+ [cytosol] + Phosphate [cytosol] + Beta-1,3/1,4-glucan (Barley, n=4, Glc beta1->3,4 Glc) [cytosol] | several | - | - | -
Na+/glutamate symport | L-Glutamate [extracellular space] + Sodium [extracellular space] → L-Glutamate [cytosol] + Sodium [cytosol] | several | - | WP_091515099.1 | -
Glycine betaine transport via ABC system | ATP [cytosol] + H2O [cytosol] + Glycine betaine [extracellular space] → ADP [cytosol] + Glycine betaine [cytosol] + H+ [cytosol] + Phosphate [cytosol] | several | - | WP_091508934.1 and WP_091508936.1 and WP_091508938.1 and WP_091517255.1 | -
Glycine betaine transport via proton symport, reversible | Glycine betaine [extracellular space] + H+ [extracellular space] ⇌ Glycine betaine [cytosol] + H+ [cytosol] | several | - | - | -
Sn-Glycerol 3-phosphate transport via ABC system | ATP [cytosol] + H2O [cytosol] + Glycerol 3-phosphate [extracellular space] → ADP [cytosol] + Glycerol 3-phosphate [cytosol] + H+ [cytosol] + Phosphate [cytosol] | several | 3.6.3.20 | WP_091512305.1 and WP_091512307.1 and WP_091515226.1 | -
Glycerol transport via uniport (facilitated diffusion) | Glycerol [extracellular space] → Glycerol [cytosol] | several | - | WP_091515121.1 | -
Hexanesulfonate transport via ABC system | ATP [cytosol] + H2O [cytosol] + Hexanesulfonate [extracellular space] → ADP [cytosol] + H+ [cytosol] + Phosphate [cytosol] + Hexanesulfonate [cytosol] | several | - | - | -
Mercury transport | Hg2+ [extracellular space] ⇌ Hg2+ [cytosol] | several | - | WP_091507162.1 | -
Ydroxyphenylacetate transport in via proton symporter | H+ [extracellular space] + 4-Hydroxyphenylacetate [extracellular space] ⇌ H+ [cytosol] + 4-Hydroxyphenylacetate [cytosol] | several | - | WP_091516009.1 | -
Hydroquinone transport inout via proton symport | H+ [extracellular space] + Hydroquinone [extracellular space] ⇌ H+ [cytosol] + Hydroquinone [cytosol] | several | - | - | -
L-isoleucine transport via ABC system | ATP [cytosol] + H2O [cytosol] + L-Isoleucine [extracellular space] → ADP [cytosol] + H+ [cytosol] + L-Isoleucine [cytosol] + Phosphate [cytosol] | several | - | WP_091504111.1 and WP_091515217.1 and WP_091515644.1 and WP_091515650.1 and WP_091517249.1 | -
Inosine transport in via proton symport | H+ [extracellular space] + Inosine [extracellular space] → H+ [cytosol] + Inosine [cytosol] | several | - | WP_091503830.1 | -
Inositol transport in via proton symport | H+ [extracellular space] + Myo-Inositol [extracellular space] ⇌ H+ [cytosol] + Myo-Inositol [cytosol] | several | - | WP_091514813.1 | -
L-leucine transport via ABC system | ATP [cytosol] + H2O [cytosol] + L-Leucine [extracellular space] → ADP [cytosol] + H+ [cytosol] + L-Leucine [cytosol] + Phosphate [cytosol] | several | - | (WP_091504111.1 and WP_091515217.1 and WP_091515644.1 and WP_091515650.1 and WP_091517249.1) or (WP_091504111.1 and WP_091515217.1 and WP_091515650.1 and WP_091517247.1 and WP_091517249.1) | -
L-leucine transport in via sodium symport | L-Leucine [periplasm] + Sodium [periplasm] ⇌ L-Leucine [cytosol] + Sodium [cytosol] | several | - | - | -
L LACt3 | L-Lactate [cytosol] + H+ [extracellular space] → H+ [cytosol] + L-Lactate [extracellular space] | several | - | WP_091516495.1 | -
Laminoribiose transport via ABC-transporter | ATP [cytosol] + H2O [cytosol] + Laminaribiose [extracellular space] → ADP [cytosol] + H+ [cytosol] + Phosphate [cytosol] + Laminaribiose [cytosol] | several | - | - | -
L lysine transport out via proton antiport reversible | L-Lysine [cytosol] + H+ [extracellular space] → H+ [cytosol] + L-Lysine [extracellular space] | several | - | WP_091507517.1 | -
D malate transport in via proton symport | H+ [extracellular space] + D-Malate [extracellular space] → H+ [cytosol] + D-Malate [cytosol] | several | - | - | -
L malate reversible transport via proton symport | H+ [extracellular space] + L-Malate [extracellular space] ⇌ H+ [cytosol] + L-Malate [cytosol] | several | - | WP_091513298.1 or WP_091515099.1 | -
Maltose transport via ABC system | ATP [cytosol] + H2O [cytosol] + Maltose [extracellular space] → ADP [cytosol] + H+ [cytosol] + Maltose [cytosol] + Phosphate [cytosol] | several | 3.6.3.19 | (WP_091511794.1 and WP_091511797.1 and WP_091511799.1) or (WP_091517151.1 and WP_091517152.1 and WP_091517154.1) | -
MALTHPabc | ATP [cytosol] + H2O [cytosol] + Maltoheptaose [extracellular space] → ADP [cytosol] + H+ [cytosol] + Maltoheptaose [cytosol] + Phosphate [cytosol] | several | - | WP_091511794.1 and WP_091511797.1 and WP_091511799.1 | -
Mannotetraose transport via ABC transporter | ATP [cytosol] + H2O [cytosol] + Mannotetraose [extracellular space] → ADP [cytosol] + H+ [cytosol] + Phosphate [cytosol] + Mannotetraose [cytosol] | several | - | - | -
L-methionine transport via ABC system | ATP [cytosol] + H2O [cytosol] + L-Methionine [extracellular space] → ADP [cytosol] + H+ [cytosol] + L-Methionine [cytosol] + Phosphate [cytosol] | several | - | WP_091505964.1 and WP_091505965.1 and WP_091505967.1 | -
Magnesium transport in/out via permease (no H+) | Magnesium [extracellular space] → Magnesium [cytosol] | several | - | WP_091503979.1 or WP_091511785.1 or WP_091511815.1 | -
Manganese transport in via proton symport | H+ [extracellular space] + Mn2+ [extracellular space] → H+ [cytosol] + Mn2+ [cytosol] | several | - | WP_091503581.1 or WP_091516506.1 | -
Molybdate transport via ABC system | ATP [cytosol] + H2O [cytosol] + Molybdate [extracellular space] → ADP [cytosol] + H+ [cytosol] + Molybdate [cytosol] + Phosphate [cytosol] | several | 3.6.3.29 | - | -
Sodium proton antiporter (H:NA is 2) | Sodium [cytosol] + 2 H+ [extracellular space] → 2 H+ [cytosol] + Sodium [extracellular space] | several | - | WP_091508373.1 | -
Nickel transport via ABC system | ATP [cytosol] + H2O [cytosol] + Nickel [extracellular space] → ADP [cytosol] + H+ [cytosol] + Nickel [cytosol] + Phosphate [cytosol] | several | 3.6.3.24 | WP_091509152.1 | -
Nitrite transport in via proton symport, reversible | H+ [extracellular space] + Nitrite [extracellular space] ⇌ H+ [cytosol] + Nitrite [cytosol] | several | - | WP_091507320.1 | -
O-antigen unit (O5) translocase | H+ [periplasm] + Undecaprenyl diphosphate galactose-rhamnose-mannose-abequose-acetyl [cytosol] → H+ [cytosol] + Undecaprenyl diphosphate galactose-rhamnose-mannose-abequose-acetyl [periplasm] | several | - | - | -
O-antigen unit (O5) translocase | Undecaprenyl diphosphate galactose-rhamnose-mannose-abequose-acetyl [periplasm] → Undecaprenyl diphosphate galactose-rhamnose-mannose-abequose-acetyl [extracellular space] | several | - | - | -
Pdima translocase | Phthiocerol dimycocerosate A (Mtb) [cytosol] → Phthiocerol dimycocerosate A (Mtb) [extracellular space] | several | - | - | -
Phosphate transport via ABC system | ATP [cytosol] + H2O [cytosol] + Phosphate [extracellular space] → ADP [cytosol] + H+ [cytosol] + 2 Phosphate [cytosol] | several | 3.6.3.27 | WP_091506371.1 | -
L-proline transport via ABC system | ATP [cytosol] + H2O [cytosol] + L-Proline [extracellular space] → ADP [cytosol] + H+ [cytosol] + Phosphate [cytosol] + L-Proline [cytosol] | several | - | WP_091508934.1 and WP_091508936.1 and WP_091508938.1 and WP_091517255.1 | -
D-ribose transport via ABC system | ATP [cytosol] + H2O [cytosol] + D-Ribose [extracellular space] → ADP [cytosol] + H+ [cytosol] + Phosphate [cytosol] + D-Ribose [cytosol] | several | 3.6.3.17 | (WP_091511794.1 and WP_091511797.1 and WP_091511799.1) or (WP_091505295.1 and WP_091505296.1 and WP_091505297.1 and WP_091505298.1) | -
SKMt2 | H+ [extracellular space] + Shikimate [extracellular space] ⇌ H+ [cytosol] + Shikimate [cytosol] | several | - | WP_091512398.1 | -
Sulfate transport in via proton symport | H+ [extracellular space] + Sulfate [extracellular space] → H+ [cytosol] + Sulfate [cytosol] | several | - | WP_091503866.1 | -
Sulfur diffusion | Sulfur [extracellular space] ⇌ Sulfur [cytosol] | several | - | none (spontaneous) | -
Tartrate/succinate antiporter | Succinate [cytosol] + L-tartrate [extracellular space] ⇌ L-tartrate [cytosol] + Succinate [extracellular space] | several | - | WP_091516009.1 | -
Taurine transport via ABC system | ATP [cytosol] + H2O [cytosol] + Taurine [extracellular space] → ADP [cytosol] + H+ [cytosol] + Phosphate [cytosol] + Taurine [cytosol] | several | 3.6.3.36 | - | -
L threonine reversible transport via proton symport | H+ [extracellular space] + L-Threonine [extracellular space] ⇌ H+ [cytosol] + L-Threonine [cytosol] | several | - | WP_091514439.1 | -
Trehalose  transport via ABC system | ATP [cytosol] + H2O [cytosol] + Trehalose [extracellular space] → ADP [cytosol] + H+ [cytosol] + Phosphate [cytosol] + Trehalose [cytosol] | several | - | WP_091511794.1 and WP_091511797.1 and WP_091511799.1 | -
Tetradecanoate transport via proton symport | H+ [periplasm] + Tetradecanoate (n-C14:0) [periplasm] → H+ [cytosol] + Tetradecanoate (n-C14:0) [cytosol] | several | - | WP_091515173.1 | -
Uracil transport in via proton symport | H+ [extracellular space] + Uracil [extracellular space] → H+ [cytosol] + Uracil [cytosol] | several | - | WP_091511633.1 or WP_091512031.1 | -
Urate permease | H+ [extracellular space] + Urate [extracellular space] ⇌ H+ [cytosol] + Urate [cytosol] | several | - | WP_091513540.1 | -
L-valine transport via ABC system | ATP [cytosol] + H2O [cytosol] + L-Valine [extracellular space] → ADP [cytosol] + H+ [cytosol] + Phosphate [cytosol] + L-Valine [cytosol] | several | - | WP_091504111.1 and WP_091515217.1 and WP_091515644.1 and WP_091515650.1 and WP_091517249.1 | -
Xanthine transport in via proton symport | H+ [extracellular space] + Xanthine [extracellular space] → H+ [cytosol] + Xanthine [cytosol] | several | - | WP_091513540.1 | -
Xylotriose ABC transport | ATP [cytosol] + H2O [cytosol] + Xylotriose [extracellular space] → ADP [cytosol] + H+ [cytosol] + Phosphate [cytosol] + Xylotriose [cytosol] | several | - | - | -
D-xylose transport via ABC system | ATP [cytosol] + H2O [cytosol] + D-Xylose [extracellular space] → ADP [cytosol] + H+ [cytosol] + Phosphate [cytosol] + D-Xylose [cytosol] | several | - | (WP_091504020.1 and WP_091504318.1 and WP_091513105.1) or (WP_091504904.1 and WP_091505231.1 and WP_091505233.1) or (WP_091511794.1 and WP_091511797.1 and WP_091511799.1) | -
Oligo-xylan ABC transport | ATP [cytosol] + H2O [cytosol] + Xylan (4 backbone units, 1 glcur side chain) [extracellular space] → ADP [cytosol] + H+ [cytosol] + Phosphate [cytosol] + Xylan (4 backbone units, 1 glcur side chain) [cytosol] | several | - | - | -
Xylobiose ABC transport | ATP [cytosol] + H2O [cytosol] + Xylobiose [extracellular space] → ADP [cytosol] + H+ [cytosol] + Phosphate [cytosol] + Xylobiose [cytosol] | several | - | - | -
D-xylose transport in via proton symport | H+ [extracellular space] + D-Xylose [extracellular space] → H+ [cytosol] + D-Xylose [cytosol] | several | - | WP_091503769.1 or WP_091505265.1 | -
Cadminum transport out via antiport | Cadmium [cytosol] + H+ [extracellular space] + Potassium [extracellular space] → H+ [cytosol] + Potassium [cytosol] + Cadmium [extracellular space] | several | - | WP_091513957.1 | -
NAKtr | Potassium [cytosol] + Sodium [extracellular space] → Sodium [cytosol] + Potassium [extracellular space] | several | - | WP_091512122.1 | -
Potassium ABC transporter | ATP [cytosol] + H2O [cytosol] + Potassium [extracellular space] → ADP [cytosol] + H+ [cytosol] + Potassium [cytosol] + Phosphate [cytosol] | several | 3.6.3.12 | WP_091516769.1 and WP_091516772.1 and WP_091516798.1 | -
Zinc transport out via antiport | Zinc [cytosol] + H+ [extracellular space] + Potassium [extracellular space] → H+ [cytosol] + Potassium [cytosol] + Zinc [extracellular space] | several | - | WP_091513957.1 | -
Citrate transport in via Zn complex | Citrate [extracellular space] + H+ [extracellular space] + Zinc [extracellular space] → Citrate [cytosol] + H+ [cytosol] + Zinc [cytosol] | several | - | - | -
Copper transport via ABC system | ATP [cytosol] + H2O [cytosol] + Cu2+ [extracellular space] → ADP [cytosol] + Cu2+ [cytosol] + H+ [cytosol] + Phosphate [cytosol] | several | 3.6.3.4 | WP_091509148.1 | -
Copper export via ATPase | ATP [cytosol] + Cu2+ [cytosol] + H2O [cytosol] → ADP [cytosol] + H+ [cytosol] + Phosphate [cytosol] + Cu2+ [extracellular space] | several | 3.6.3.4 | WP_091509148.1 or WP_091515561.1 | -

Subsystem: Transport